Tyrosine, Tryptophan, and Phenylalanine Metabolism in Buchnera aphidicola str Bp Baizongia pistaciae
Subsystem of EMBL GEMs Buchnera aphidicola str Bp Baizongia pistaciae, a genome-scale metabolic model of Buchnera aphidicola str Bp Baizongia pistaciae. It holds 17 reactions and 13 genes.
The model file names no subsystems; reactions are grouped by the subsystem or pathway that their identifiers have in BiGG, VMH, KEGG or MetaCyc, so a group may be only a fragment of its pathway.

1. 3-deoxy-D-arabino-heptulosonate 7-phosphate synthetase, EC 2.5.1.54
   D-Erythrose 4-phosphate + H2O + Phosphoenolpyruvate => 2-Dehydro-3-deoxy-D-arabino-heptonate 7-phosphate + Phosphate  (cytosol)
   Genes: WP_011091253.1

2. 3-dehydroquinate synthase, EC 4.2.3.4
   2-Dehydro-3-deoxy-D-arabino-heptonate 7-phosphate => 3-Dehydroquinate + Phosphate  (cytosol)
   Genes: WP_011091587.1

3. 3-dehydroquinate dehydratase, irreversible, EC 4.2.1.10
   3-Dehydroquinate => 3-Dehydroshikimate + H2O  (cytosol)
   Genes: WP_011091482.1

4. Shikimate dehydrogenase, EC 1.1.1.282
   3-Dehydroshikimate + H+ + NADPH <=> NADP+ + Shikimate  (cytosol)
   Genes: WP_011091544.1

5. Shikimate kinase, EC 2.7.1.71
   ATP + Shikimate => ADP + H+ + Shikimate 5-phosphate  (cytosol)
   Genes: WP_011091588.1

6. 3-phosphoshikimate 1-carboxyvinyltransferase, EC 2.5.1.19
   Phosphoenolpyruvate + Shikimate 5-phosphate <=> 5-O-(1-Carboxyvinyl)-3-phosphoshikimate + Phosphate  (cytosol)
   Genes: WP_011091414.1

7. Chorismate synthase, EC 4.2.3.5
   5-O-(1-Carboxyvinyl)-3-phosphoshikimate => Chorismate + Phosphate  (cytosol)
   Genes: WP_011091227.1

8. Anthranilate synthase, EC 4.1.3.27
   Chorismate + L-Glutamine => Anthranilate + L-Glutamate + H+ + Pyruvate  (cytosol)
   Genes: WP_011091388.1 and WP_011091629.1

9. Anthranilate phosphoribosyltransferase, EC 2.4.2.18
   Anthranilate + 5-Phospho-alpha-D-ribose 1-diphosphate => Diphosphate + N-(5-Phospho-D-ribosyl)anthranilate  (cytosol)
   Genes: WP_011091388.1

10. Phosphoribosylanthranilate isomerase (irreversible), EC 5.3.1.24
   N-(5-Phospho-D-ribosyl)anthranilate => 1-(2-Carboxyphenylamino)-1-deoxy-D-ribulose 5-phosphate  (cytosol)
   Genes: WP_011091387.1

11. Indole-3-glycerol-phosphate synthase, EC 4.1.1.48
   1-(2-Carboxyphenylamino)-1-deoxy-D-ribulose 5-phosphate + H+ => C'-(3-Indolyl)-glycerol 3-phosphate + CO2 + H2O  (cytosol)
   Genes: WP_011091387.1

12. Tryptophan synthase (indoleglycerol phosphate), EC 4.2.1.20
   C'-(3-Indolyl)-glycerol 3-phosphate + L-Serine => Glyceraldehyde 3-phosphate + H2O + L-Tryptophan  (cytosol)
   Genes: WP_011091385.1 and WP_011091386.1

13. Tryptophan synthase (indoleglycerol phosphate), EC 4.2.1.20
   C'-(3-Indolyl)-glycerol 3-phosphate => Glyceraldehyde 3-phosphate + Indole  (cytosol)
   Genes: WP_011091385.1 and WP_011091386.1

14. Tryptophan synthase (indole), EC 4.2.1.20
   Indole + L-Serine => H2O + L-Tryptophan  (cytosol)
   Genes: WP_011091385.1 and WP_011091386.1

15. Phenylalanine transaminase, EC 2.6.1.9
   2-Oxoglutarate + L-Phenylalanine <=> L-Glutamate + Phenylpyruvate  (cytosol)

16. Chorismate mutase, EC 5.4.99.5
   Chorismate => Prephenate  (cytosol)
   Genes: WP_011091475.1

17. Prephenate dehydratase, EC 4.2.1.91
   H+ + Prephenate => CO2 + H2O + Phenylpyruvate  (cytosol)
   Genes: WP_011091475.1